A KEGG organism pathway
Organism: Mastomys coucha (southern multimammate mouse) (Eukaryotes > Animals > Mammals > Rodents)
Derived from the reference map by orthology, which does not show that the pathway is active here.

Reaction sequence 1
1) L-Glutamate => 4-Aminobutanoate. L-Glutamate <=> 4-Aminobutanoate + CO2 (R00261, EC 4.1.1.15). Catalysed by glutamate decarboxylase: Gad2 (116089765), Gad1 (116090288).
2) 4-Aminobutanoate <=> Succinate semialdehyde. 4-Aminobutanoate + 2-Oxoglutarate <=> Succinate semialdehyde + L-Glutamate (R01648, EC 2.6.1.19). Catalysed by 4-aminobutyrate aminotransferase / (S)-3-amino-2-methylpropionate transaminase: Abat (116084818).
3) Succinate semialdehyde => Succinate. Succinate semialdehyde + NAD+ + H2O <=> Succinate + NADH + H+ (R00713, EC 1.2.1.24). Catalysed by succinate-semialdehyde dehydrogenase: Aldh5a1 (116081877).

Further reactions
L-Glutamate <=> Ammonia + 2-Oxoglutarate. L-Glutamate + NAD+ + H2O <=> 2-Oxoglutarate + Ammonia + NADH + H+ (R00243, EC 1.4.1.3). Catalysed by glutamate dehydrogenase (NAD(P)+): Glud1 (116085354).
L-Glutamate <=> Ammonia + 2-Oxoglutarate. L-Glutamate + NADP+ + H2O <=> 2-Oxoglutarate + Ammonia + NADPH + H+ (R00248, EC 1.4.1.3). Catalysed by glutamate dehydrogenase (NAD(P)+): Glud1.
L-Glutamate => L-Glutamine. ATP + L-Glutamate + Ammonia <=> ADP + Orthophosphate + L-Glutamine (R00253, EC 6.3.1.2). Catalysed by glutamine synthetase: Glul (116101519).
L-Glutamine => Ammonia + L-Glutamate. L-Glutamine + H2O <=> L-Glutamate + Ammonia (R00256, EC 3.5.1.2, 6.3.5.5). Catalysed by glutaminase: Gls2 (116076275), Gls (116088409); carbamoyl-phosphate synthase / aspartate carbamoyltransferase / dihydroorotase: Cad (116079655).
Ammonia => Carbamoyl phosphate. 2 ATP + Ammonia + CO2 + H2O <=> 2 ADP + Orthophosphate + Carbamoyl phosphate (R00149, EC 6.3.4.16). Catalysed by carbamoyl-phosphate synthase (ammonia): Cps1 (116089210).
L-Glutamine => Carbamoyl phosphate. 2 ATP + L-Glutamine + HCO3- + H2O <=> 2 ADP + Orthophosphate + L-Glutamate + Carbamoyl phosphate (R00575, EC 6.3.5.5). Catalysed by carbamoyl-phosphate synthase / aspartate carbamoyltransferase / dihydroorotase: Cad.
2-Oxoglutaramate => 2-Oxoglutarate. 2-Oxoglutaramate + H2O <=> 2-Oxoglutarate + Ammonia (R00269, EC 3.5.1.3). Catalysed by omega-amidase: Nit2 (116086006).
L-Glutamine => D-Glucosamine 6-phosphate. L-Glutamine + D-Fructose 6-phosphate <=> L-Glutamate + D-Glucosamine 6-phosphate (R00768, EC 2.6.1.16). Catalysed by glutamine---fructose-6-phosphate transaminase (isomerizing): Gfpt2 (116077990), Gfpt1 (116099198).
L-Glutamine => 5-Phosphoribosylamine. 5-Phosphoribosylamine + Diphosphate + L-Glutamate <=> L-Glutamine + 5-Phospho-alpha-D-ribose 1-diphosphate + H2O (R01072, EC 2.4.2.14). Catalysed by amidophosphoribosyltransferase: Ppat (116071304).
(S)-1-Pyrroline-5-carboxylate <=> L-Glutamate. (S)-1-Pyrroline-5-carboxylate + NAD+ + 2 H2O <=> L-Glutamate + NADH + H+ (R00707, EC 1.2.1.88). Catalysed by 1-pyrroline-5-carboxylate dehydrogenase: Aldh4a1 (116096930).
(S)-1-Pyrroline-5-carboxylate <=> L-Glutamate. (S)-1-Pyrroline-5-carboxylate + NADP+ + 2 H2O <=> L-Glutamate + NADPH + H+ (R00708, EC 1.2.1.88). Catalysed by 1-pyrroline-5-carboxylate dehydrogenase: Aldh4a1.
Citrate => beta-Citryl-L-glutamate. ATP + Citrate + L-Glutamate <=> ADP + Orthophosphate + beta-Citryl-L-glutamate (R10677, EC 6.3.1.17). Catalysed by beta-citrylglutamate/N-acetylaspartylglutamate synthase: Rimklb (116099539).
L-Alanine <=> Pyruvate. L-Alanine + 2-Oxoglutarate <=> Pyruvate + L-Glutamate (R00258, EC 2.6.1.2). Catalysed by alanine transaminase: Gpt2 (116069770), Gpt (116074874).
L-Alanine => Pyruvate. L-Alanine + Glyoxylate <=> Pyruvate + Glycine (R00369, EC 2.6.1.44). Catalysed by alanine-glyoxylate transaminase / (R)-3-amino-2-methylpropionate-pyruvate transaminase: Agxt2 (116083222); alanine-glyoxylate transaminase / serine-glyoxylate transaminase / serine-pyruvate transaminase: Agxt (116089309).
2-Oxosuccinamate => Oxaloacetate. 2-Oxosuccinamate + H2O <=> Oxaloacetate + Ammonia (R00348, EC 3.5.1.3). Catalysed by omega-amidase: Nit2.
L-Aspartate <=> Oxaloacetate. L-Aspartate + 2-Oxoglutarate <=> Oxaloacetate + L-Glutamate (R00355, EC 2.6.1.1). Catalysed by aspartate aminotransferase, cytoplasmic: Got1l1 (116071270), Got1 (116103867); aspartate aminotransferase, mitochondrial: Got2 (116067862).
L-Aspartate => Oxaloacetate. L-Aspartate + H2O + Oxygen <=> Oxaloacetate + Ammonia + Hydrogen peroxide (R00357, EC 1.4.3.2). Catalysed by L-amino-acid oxidase: 116077959, 116095759, Il4i1 (116102147).
D-Aspartate => Oxaloacetate. D-Aspartate + H2O + Oxygen <=> Oxaloacetate + Ammonia + Hydrogen peroxide (R00359, EC 1.4.3.1). Catalysed by D-aspartate oxidase: Ddo (116074990).
L-Asparagine => L-Aspartate. L-Asparagine + H2O <=> L-Aspartate + Ammonia (R00485, EC 3.5.1.1). Catalysed by L-asparaginase / beta-aspartyl-peptidase: Asrgl1 (116103536).
L-Aspartate => N-Acetyl-L-aspartate. Acetyl-CoA + L-Aspartate <=> CoA + N-Acetyl-L-aspartate (R00487, EC 2.3.1.17). Catalysed by aspartate N-acetyltransferase: Aspnat (116070270).
N-Acetyl-L-aspartate => L-Aspartate. N-Acetyl-L-aspartate + H2O <=> Acetate + L-Aspartate (R00488, EC 3.5.1.15). Catalysed by aspartoacylase: Aspa (116077027).
L-Aspartate <=> L-Asparagine. ATP + L-Aspartate + L-Glutamine + H2O <=> AMP + Diphosphate + L-Asparagine + L-Glutamate (R00578, EC 6.3.5.4). Catalysed by asparagine synthase (glutamine-hydrolysing): Asns (116098562).
L-Aspartate => N6-(1,2-Dicarboxyethyl)-AMP. GTP + IMP + L-Aspartate <=> GDP + Orthophosphate + N6-(1,2-Dicarboxyethyl)-AMP (R01135, EC 6.3.4.4). Catalysed by adenylosuccinate synthase: Adss1 (116080537), Adss2 (116104170).
N6-(1,2-Dicarboxyethyl)-AMP => Fumarate. N6-(1,2-Dicarboxyethyl)-AMP <=> Fumarate + AMP (R01083, EC 4.3.2.2). Catalysed by adenylosuccinate lyase: Adsl (116076255).
L-Aspartate => N-Carbamoyl-L-aspartate. Carbamoyl phosphate + L-Aspartate <=> Orthophosphate + N-Carbamoyl-L-aspartate (R01397, EC 2.1.3.2). Catalysed by carbamoyl-phosphate synthase / aspartate carbamoyltransferase / dihydroorotase: Cad.
L-Aspartate => N-(L-Arginino)succinate. ATP + L-Citrulline + L-Aspartate <=> AMP + Diphosphate + N-(L-Arginino)succinate (R01954, EC 6.3.4.5). Catalysed by argininosuccinate synthase: Ass1 (116089969).
N-(L-Arginino)succinate => Fumarate. N-(L-Arginino)succinate <=> Fumarate + L-Arginine (R01086, EC 4.3.2.1). Catalysed by argininosuccinate lyase: Asl (116068491).
N-Acetyl-L-aspartate => N-Acetylaspartylglutamate. ATP + N-Acetyl-L-aspartate + L-Glutamate <=> ADP + Orthophosphate + N-Acetylaspartylglutamate (R10678, EC 6.3.2.41, 6.3.2.42). Catalysed by beta-citrylglutamate/N-acetylaspartylglutamate synthase: Rimklb; N-acetylaspartylglutamate/N-acetylaspartylglutamylglutamate synthase: Rimkla (116096541).
N-Acetylaspartylglutamate => N-Acetyl-L-aspartate. N-Acetylaspartylglutamate + H2O <=> N-Acetyl-L-aspartate + L-Glutamate (R10687, EC 3.4.17.21). Catalysed by glutamate carboxypeptidase II (folate hydrolase 1): Folh1b (116100637).
N-Acetylaspartylglutamate => N-Acetylaspartylglutamylglutamate. ATP + N-Acetylaspartylglutamate + L-Glutamate <=> ADP + Orthophosphate + N-Acetylaspartylglutamylglutamate (R10693, EC 6.3.2.42). Catalysed by N-acetylaspartylglutamate/N-acetylaspartylglutamylglutamate synthase: Rimkla.
N-Acetylaspartylglutamylglutamate => N-Acetylaspartylglutamate. N-Acetylaspartylglutamylglutamate + H2O <=> N-Acetylaspartylglutamate + L-Glutamate (R10688, EC 3.4.17.21). Catalysed by glutamate carboxypeptidase II (folate hydrolase 1): Folh1b.

This pathway is Alanine, aspartate and glutamate metabolism - Mastomys coucha (southern multimammate mouse).
KEGG pathway mcoc00250
Class: Metabolism > Amino acid metabolism

Modules complete in this genome
GABA (gamma-Aminobutyrate) shunt (M00027)
